# Protein homeostasis > ubiquitin-proteasome system > ubiquitin-fold protein deconjugation > RUB deconjugation > COP9 signalosome complex > component CSN7

Organism: Davidia involucrata
Source: MapMan bin assignment (PLAZA 5.0)

Genes assigned to this bin (2):
- Dinv43620
- Dinv44067

Identifier: 19.2.3.3.1.7
Parent bin: Protein homeostasis > ubiquitin-proteasome system > ubiquitin-fold protein deconjugation > RUB deconjugation > COP9 signalosome complex
